Organism: Homo sapiens

Predicted complexes listed under this subunit:
1. [this subunit], LOXL4 [hu.MAP3]
2. [this subunit], VWA5B2, LOXL4 [hu.MAP3]

Subunit: CEP104